A KEGG organism pathway
Organism: Chelatococcus sp. CO-6 (Prokaryotes > Bacteria > Alphaproteobacteria > Chelatococcus)
The steps and any description are KEGG's general ones. This genome's genes are matched to them by orthology.

[Genes]
  AL346_11755: RNA pyrophosphohydrolase [K08311; EC 3.6.1.-]
  eno (AL346_17900): enolase [K01689; EC 4.2.1.11]
  AL346_05845: polynucleotide phosphorylase/polyadenylase [K00962; EC 2.7.7.8]
  AL346_20130: RNA helicase [K11927; EC 5.6.2.7]
  AL346_14955: ribonuclease R [K12573; EC 3.1.13.1]
  AL346_00830: ATP-dependent DNA helicase RecQ [K03654; EC 5.6.2.4]
  AL346_07630: transcription termination factor Rho [K03628]
  AL346_17645: beta-lactamase [K12574; EC 3.1.-.-]
  dnaK (AL346_06620): molecular chaperone DnaK [K04043]
  groEL (AL346_00960): molecular chaperone GroEL [K04077; EC 5.6.1.7]
  groEL (AL346_12790): molecular chaperone GroEL [K04077; EC 5.6.1.7]
  AL346_17980: RNA-binding protein [K03666]
  AL346_19795: polyphosphate kinase [K00937; EC 2.7.4.1]
  AL346_02620: hypothetical protein [K00970; EC 2.7.7.19]

This pathway is RNA degradation - Chelatococcus sp. CO-6.
KEGG pathway chel03018
Class: Genetic Information Processing > Folding, sorting and degradation
